# Aminoacyl-tRNA biosynthesis - Leptotrichia hofstadii
KEGG pathway lhf00970
Organism: Leptotrichia hofstadii (Prokaryotes > Bacteria > Fusobacteriota > Leptotrichia)
The steps and any description are KEGG's general ones. This genome's genes are matched to them by orthology.
Only part of this genome's gene assignments is listed here.
Class: Genetic Information Processing > Translation

[Reactions]
L-Tyrosine => L-Tyrosyl-tRNA(Tyr). ATP + L-Tyrosine + tRNA(Tyr) <=> AMP + Diphosphate + L-Tyrosyl-tRNA(Tyr) (R02918, EC 6.1.1.1). Catalysed by tyrosyl-tRNA synthetase: JCM16775_2264.
L-Alanine => L-Alanyl-tRNA. ATP + L-Alanine + tRNA(Ala) <=> AMP + Diphosphate + L-Alanyl-tRNA (R03038, EC 6.1.1.7). Catalysed by alanyl-tRNA synthetase: alaS (JCM16775_2102).
L-Arginine => L-Arginyl-tRNA(Arg). ATP + L-Arginine + tRNA(Arg) <=> AMP + Diphosphate + L-Arginyl-tRNA(Arg) (R03646, EC 6.1.1.19). Catalysed by arginyl-tRNA synthetase: JCM16775_0450.
L-Asparagine => L-Asparaginyl-tRNA(Asn). ATP + L-Asparagine + tRNA(Asn) <=> AMP + Diphosphate + L-Asparaginyl-tRNA(Asn) (R03648, EC 6.1.1.22). Catalysed by asparaginyl-tRNA synthetase: asnC (JCM16775_1506).
L-Asparaginyl-tRNA(Asn) => L-Aspartyl-tRNA(Asn). L-Asparaginyl-tRNA(Asn) + L-Glutamate + Orthophosphate + ADP <=> L-Aspartyl-tRNA(Asn) + L-Glutamine + ATP + H2O (R04212, EC 6.3.5.6). Catalysed by aspartyl-tRNA(Asn)/glutamyl-tRNA(Gln) amidotransferase subunit A: gatA (JCM16775_2273); aspartyl-tRNA(Asn)/glutamyl-tRNA(Gln) amidotransferase subunit B: gatB (JCM16775_2270); aspartyl-tRNA(Asn)/glutamyl-tRNA(Gln) amidotransferase subunit C: gatC (JCM16775_2275).
L-Cysteine => L-Cysteinyl-tRNA(Cys). ATP + L-Cysteine + tRNA(Cys) <=> AMP + Diphosphate + L-Cysteinyl-tRNA(Cys) (R03650, EC 6.1.1.16). Catalysed by cysteinyl-tRNA synthetase: JCM16775_2067; cysteinyl-tRNA synthetase, unknown class: JCM16775_1983.
Glutaminyl-tRNA => L-Glutamyl-tRNA(Gln). Glutaminyl-tRNA + L-Glutamate + Orthophosphate + ADP <=> L-Glutamyl-tRNA(Gln) + L-Glutamine + ATP + H2O (R03905, EC 6.3.5.7). Catalysed by aspartyl-tRNA(Asn)/glutamyl-tRNA(Gln) amidotransferase subunit A: gatA; aspartyl-tRNA(Asn)/glutamyl-tRNA(Gln) amidotransferase subunit B: gatB; aspartyl-tRNA(Asn)/glutamyl-tRNA(Gln) amidotransferase subunit C: gatC.
Glycine => Glycyl-tRNA(Gly). ATP + Glycine + tRNA(Gly) <=> AMP + Diphosphate + Glycyl-tRNA(Gly) (R03654, EC 6.1.1.14). Catalysed by glycyl-tRNA synthetase alpha chain: JCM16775_0324; glycyl-tRNA synthetase beta chain: JCM16775_0327.
L-Histidine => L-Histidyl-tRNA(His). ATP + L-Histidine + tRNA(His) <=> AMP + Diphosphate + L-Histidyl-tRNA(His) (R03655, EC 6.1.1.21). Catalysed by histidyl-tRNA synthetase: JCM16775_0587.
L-Isoleucine => L-Isoleucyl-tRNA(Ile). ATP + L-Isoleucine + tRNA(Ile) <=> AMP + Diphosphate + L-Isoleucyl-tRNA(Ile) (R03656, EC 6.1.1.5). Catalysed by isoleucyl-tRNA synthetase: JCM16775_0320.
L-Leucine => L-Leucyl-tRNA. ATP + L-Leucine + tRNA(Leu) <=> AMP + Diphosphate + L-Leucyl-tRNA (R03657, EC 6.1.1.4). Catalysed by leucyl-tRNA synthetase: JCM16775_1993.
L-Lysine => L-Lysyl-tRNA. ATP + L-Lysine + tRNA(Lys) <=> AMP + Diphosphate + L-Lysyl-tRNA (R03658, EC 6.1.1.6). Catalysed by lysyl-tRNA synthetase, class II: JCM16775_0081.
L-Methionine => L-Methionyl-tRNA. ATP + L-Methionine + tRNA(Met) <=> AMP + Diphosphate + L-Methionyl-tRNA (R03659, EC 6.1.1.10). Catalysed by methionyl-tRNA synthetase: JCM16775_1847.
L-Methionyl-tRNA + 10-Formyltetrahydrofolate <=> Tetrahydrofolate + N-Formylmethionyl-tRNA (R03940, EC 2.1.2.9). Catalysed by methionyl-tRNA formyltransferase: JCM16775_2189.
L-Phenylalanine => L-Phenylalanyl-tRNA(Phe). ATP + L-Phenylalanine + tRNA(Phe) <=> AMP + Diphosphate + L-Phenylalanyl-tRNA(Phe) (R03660, EC 6.1.1.20). Catalysed by phenylalanyl-tRNA synthetase alpha chain: JCM16775_2476; phenylalanyl-tRNA synthetase beta chain: JCM16775_2471.
L-Proline => L-Prolyl-tRNA(Pro). ATP + L-Proline + tRNA(Pro) <=> AMP + Diphosphate + L-Prolyl-tRNA(Pro) (R03661, EC 6.1.1.15). Catalysed by prolyl-tRNA synthetase: JCM16775_1817.
L-Serine => L-Seryl-tRNA(Ser). ATP + L-Serine + tRNA(Ser) <=> AMP + Diphosphate + L-Seryl-tRNA(Ser) (R03662, EC 6.1.1.11). Catalysed by seryl-tRNA synthetase: JCM16775_2257.
L-Threonine => L-Threonyl-tRNA(Thr). ATP + L-Threonine + tRNA(Thr) <=> AMP + Diphosphate + L-Threonyl-tRNA(Thr) (R03663, EC 6.1.1.3). Catalysed by threonyl-tRNA synthetase: thrS (JCM16775_0163).
L-Tryptophan => L-Tryptophanyl-tRNA(Trp). ATP + L-Tryptophan + tRNA(Trp) <=> AMP + Diphosphate + L-Tryptophanyl-tRNA(Trp) (R03664, EC 6.1.1.2). Catalysed by tryptophanyl-tRNA synthetase: JCM16775_1161.
L-Valine => L-Valyl-tRNA(Val). ATP + L-Valine + tRNA(Val) <=> AMP + Diphosphate + L-Valyl-tRNA(Val) (R03665, EC 6.1.1.9). Catalysed by valyl-tRNA synthetase: JCM16775_0610.
L-Aspartate => L-Aspartyl-tRNA(Asp). tRNA(Asp) + L-Aspartate + ATP <=> L-Aspartyl-tRNA(Asp) + Diphosphate + AMP (R05577, EC 6.1.1.12). Catalysed by aspartyl-tRNA synthetase: JCM16775_0585.
L-Glutamate => L-Glutamyl-tRNA(Glu). tRNA(Glu) + L-Glutamate + ATP <=> L-Glutamyl-tRNA(Glu) + Diphosphate + AMP (R05578, EC 6.1.1.17). Catalysed by glutamyl-tRNA synthetase: JCM16775_1240.
L-Serine => L-Seryl-tRNA(Sec). ATP + L-Serine + tRNA(Sec) <=> AMP + Diphosphate + L-Seryl-tRNA(Sec) (R08218, EC 6.1.1.11). Catalysed by seryl-tRNA synthetase: JCM16775_2257.

[Other genes on the map]
JCM16775_2393: tRNA-Gln [K14223]
